Organism: Oceanirhabdus W0125-5, genome GCF_027938815.1 (Clostridia); 39 of 67 orthologous groups of one pathway present.

- DusA, tRNA-dihydrouridine synthase (COG0042; EC 1.3.1.91): OW730_RS04060 (WP_271229512.1, 322 aa), OW730_RS21275 (WP_271226057.1, 324 aa)
  (1) 5,6-dihydrouridine(20) in tRNA + NADP(+) = uridine(20) in tRNA + NADPH + H(+). (2) 5,6-dihydrouridine(20) in tRNA + NAD(+) = uridine(20) in tRNA + NADH + H(+)
- MiaA, tRNA A37 N6-isopentenylltransferase MiaA (COG0324; EC 2.5.1.75): OW730_RS15610 (WP_271224979.1, 311 aa)
  adenosine(37) in tRNA + dimethylallyl diphosphate = N(6)-dimethylallyladenosine(37) in tRNA + diphosphate
- MiaB, tRNA A37 methylthiotransferase MiaB (COG0621; EC 2.8.4.3): OW730_RS14195 (WP_271224714.1, 444 aa), OW730_RS15595 (WP_271224976.1, 441 aa), OW730_RS19080 (WP_271225641.1, 430 aa)
  N(6)-dimethylallyladenosine(37) in tRNA + (sulfur carrier)-SH + AH2 + 2 S-adenosyl-L-methionine = 2-methylsulfanyl-N(6)-dimethylallyladenosine(37) in tRNA + (sulfur carrier)-H + 5'-deoxyadenosine + L-methionine + A + S-adenosyl-L-homocysteine + 2 H(+)
- TsaB, tRNA A37 threonylcarbamoyladenosine modification protein TsaB (COG1214): OW730_RS07055 (WP_271228352.1, 237 aa)
- TsaC, tRNA A37 threonylcarbamoyladenosine synthetase subunit TsaC/SUA5/YrdC (COG0009; EC 2.7.7.87): OW730_RS06845 (WP_271228319.1, 349 aa)
  L-threonine + hydrogencarbonate + ATP = L-threonylcarbamoyladenylate + diphosphate + H2O
- TsaD, tRNA A37 threonylcarbamoyltransferase TsaD (COG0533; EC 2.3.1.234): OW730_RS07230 (WP_271228378.1, 341 aa)
  L-threonylcarbamoyladenylate + adenosine(37) in tRNA = N(6)-L-threonylcarbamoyladenosine(37) in tRNA + AMP + H(+)
- TsaE, tRNA A37 threonylcarbamoyladenosine biosynthesis protein TsaE (COG0802): OW730_RS07060 (WP_271228353.1, 153 aa)
- TcdA, tRNA A37 threonylcarbamoyladenosine dehydratase (COG1179): OW730_RS08265 (WP_271228572.1, 255 aa)
- Trm11, tRNA G10 N-methylase Trm11 (COG1041; EC 2.1.1.214): OW730_RS02845 (WP_271227583.1, 343 aa)
  guanosine(10) in tRNA + S-adenosyl-L-methionine = N(2)-methylguanosine(10) in tRNA + S-adenosyl-L-homocysteine + H(+)
- TrmB, tRNA G46 N7-methylase TrmB (COG0220; EC 2.1.1.33): OW730_RS09370 (WP_271228762.1, 213 aa)
  guanosine(46) in tRNA + S-adenosyl-L-methionine = N(7)-methylguanosine(46) in tRNA + S-adenosyl-L-homocysteine
- TrmD, tRNA G37 N-methylase TrmD (COG0336; EC 2.1.1.228): OW730_RS14015 (WP_271224680.1, 242 aa)
  guanosine(37) in tRNA + S-adenosyl-L-methionine = N(1)-methylguanosine(37) in tRNA + S-adenosyl-L-homocysteine + H(+)
- MnmA, tRNA U34 2-thiouridine synthase MnmA/TrmU, contains the PP-loop ATPase domain (COG0482; EC 2.8.1.13): OW730_RS06785 (WP_271228307.1, 326 aa), OW730_RS12900 (WP_271229422.1, 358 aa)
  S-sulfanyl-L-cysteinyl-[protein] + uridine(34) in tRNA + AH2 + ATP = 2-thiouridine(34) in tRNA + L-cysteinyl-[protein] + A + AMP + diphosphate + H(+)
- MnmE, tRNA U34 5-carboxymethylaminomethyl modifying GTPase MnmE/TrmE (COG0486): OW730_RS02140 (WP_271227461.1, 457 aa)
- MnmG, tRNA U34 5-carboxymethylaminomethyl modifying enzyme MnmG/GidA (COG0445): OW730_RS02145 (WP_271229501.1, 624 aa)
- PcnB, tRNA nucleotidyltransferase/poly(A) polymerase (COG0617; EC 2.7.7.72): OW730_RS01365 (WP_271227364.1, 454 aa)
  a tRNA precursor + 2 CTP + ATP = a tRNA with a 3' CCA end + 3 diphosphate
- QueA, S-adenosylmethionine:tRNA-ribosyltransferase-isomerase (queuine synthetase) (COG0809; EC 2.4.99.17): OW730_RS12505 (WP_271229346.1, 341 aa)
  7-aminomethyl-7-carbaguanosine(34) in tRNA + S-adenosyl-L-methionine = epoxyqueuosine(34) in tRNA + adenine + L-methionine + 2 H(+)
- QueC, 7-cyano-7-deazaguanine synthase (queuosine biosynthesis) (COG0603; EC 6.3.4.20): OW730_RS26560 (WP_271227072.1, 222 aa)
  7-carboxy-7-carbaguanine + NH4(+) + 2 ATP = 7-cyano-7-carbaguanine + 2 AMP + 2 diphosphate + 2 H(+)
- QueD, 6-pyruvoyl-tetrahydropterin synthase (COG0720; EC 4.1.2.50): OW730_RS26545 (WP_271227069.1, 143 aa)
  7,8-dihydroneopterin 3'-triphosphate + H2O = 6-carboxy-5,6,7,8-tetrahydropterin + triphosphate + acetaldehyde + 2 H(+)
- QueE, 7-carboxy-7-deazaguanine synthase NrdG/QueE (COG0602; EC:4.3.99.3): OW730_RS05915 (WP_271228146.1, 172 aa), OW730_RS26550 (WP_271227070.1, 221 aa)
  6-carboxy-5,6,7,8-tetrahydropterin + H(+) = 7-carboxy-7-carbaguanine + NH4(+)
- QueG, Epoxyqueuosine reductase QueG (queuosine biosynthesis) (COG1600; EC 1.17.99.6): OW730_RS03570 (WP_271227719.1, 305 aa), OW730_RS13340 (WP_271224549.1, 368 aa), OW730_RS19835 (WP_271225780.1, 308 aa), OW730_RS26610 (WP_271227082.1, 514 aa), OW730_RS26645 (WP_271227089.1, 522 aa)
  epoxyqueuosine(34) in tRNA + AH2 = queuosine(34) in tRNA + A + H2O
- SelU, tRNA 2-selenouridine synthase SelU, contains rhodanese domain (COG2603; EC 2.5.1.-): OW730_RS17625 (WP_271225364.1, 347 aa)
- SpoU, tRNA G18 (ribose-2'-O)-methylase SpoU (COG0566; EC 2.1.1.34): OW730_RS04225 (WP_271227823.1, 284 aa), OW730_RS11885 (WP_271229227.1, 260 aa)
  guanosine(18) in tRNA + S-adenosyl-L-methionine = 2'-O-methylguanosine(18) in tRNA + S-adenosyl-L-homocysteine + H(+)
- TadA, tRNA(Arg) A34 adenosine deaminase TadA (COG0590; EC 3.5.4.33): OW730_RS01805 (WP_271227417.1, 158 aa)
  adenosine(34) in tRNA + H2O + H(+) = inosine(34) in tRNA + NH4(+)
- RluF, tRNA(Tyr)-35 pseudouridylate synthase RluF (COG1187): OW730_RS00125 (WP_271229640.1, 248 aa), OW730_RS07450 (WP_271228420.1, 239 aa), OW730_RS15525 (WP_271224962.1, 235 aa), OW730_RS24125 (WP_271226604.1, 226 aa)
- Tgt, Queuine/archaeosine tRNA-ribosyltransferase (COG0343; EC 2.4.2.29): OW730_RS12510 (WP_271229347.1, 378 aa)
  7-aminomethyl-7-carbaguanine + guanosine(34) in tRNA = 7-aminomethyl-7-carbaguanosine(34) in tRNA + guanine
- TilS, tRNA(Ile)-lysidine synthase TilS/MesJ or tRNA-C32 2-thiocytidine synthase TtcA (COG0037; EC 6.3.4.19;EC 2.8.1.-): OW730_RS04010 (WP_271227789.1, 462 aa), OW730_RS19860 (WP_271225785.1, 287 aa)
  cytidine(34) in tRNA(Ile2) + L-lysine + ATP = lysidine(34) in tRNA(Ile2) + AMP + diphosphate + H(+)
- TmcAL, tRNA(Met) C34-N4-acetylcytidine synthase TmcAL (COG1323; EC 6.3.4.-): OW730_RS13935 (WP_271224665.1, 408 aa)
- Trm4, tRNA-C34 or C48 C5-methylase Trm4/Trm9 (COG0144; EC:2.1.1.229;EC 2.1.1.-): OW730_RS13860 (WP_271224650.1, 441 aa)
  5-(carboxymethyl)uridine(34) in tRNA + S-adenosyl-L-methionine = 5-(2-methoxy-2-oxoethyl)uridine(34) in tRNA + S-adenosyl-L-homocysteine
- TrmA, tRNA/tmRNA/rRNA uracil-C5-methylase, TrmA/RlmC/RlmD family (COG2265; EC 2.1.1.35;EC 2.1.1.189;EC 2.1.1.190): OW730_RS11315 (WP_271229127.1, 460 aa), OW730_RS18275 (WP_271225490.1, 471 aa), OW730_RS18600 (WP_271225554.1, 452 aa)
  uridine(54) in tRNA + S-adenosyl-L-methionine = 5-methyluridine(54) in tRNA + S-adenosyl-L-homocysteine + H(+); uridine(747) in 23S rRNA + S-adenosyl-L-methionine = 5-methyluridine(747) in 23S rRNA + S-adenosyl-L-homocysteine + H(+); uridine(1939) in 23S rRNA + S-adenosyl-L-methionine = 5-methyluridine(1939) in 23S rRNA + S-adenosyl-L-homocysteine + H(+)
- TrmFO, Folate-dependent tRNA-U54 methylase TrmFO/GidA (COG1206; EC 2.1.1.74): OW730_RS16210 (WP_271225094.1, 423 aa)
  (1) uridine(54) in tRNA + (6R)-5,10-methylene-5,6,7,8-tetrahydrofolate + NADH + H(+) = 5-methyluridine(54) in tRNA + (6S)-5,6,7,8-tetrahydrofolate + NAD(+). (2) uridine(54) in tRNA + (6R)-5,10-methylene-5,6,7,8-tetrahydrofolate + NADPH + H(+) = 5-methyluridine(54) in tRNA + (6S)-5,6,7,8-tetrahydrofolate + NADP(+)
- CmoM, tRNA-U34 5-carboxymethoxyuridine methylase CmoM (COG2227; EC:2.1.1.-): OW730_RS00360 (WP_271227191.1, 250 aa), OW730_RS03365 (WP_271227686.1, 288 aa), OW730_RS07225 (WP_271228377.1, 236 aa), OW730_RS14290 (WP_271224733.1, 234 aa), OW730_RS14740 (WP_271224819.1, 273 aa), OW730_RS15425 (WP_271224944.1, 262 aa), OW730_RS17365 (WP_271225314.1, 300 aa), OW730_RS17400 (WP_271225321.1, 233 aa), OW730_RS22115 (WP_271226221.1, 208 aa), OW730_RS24840 (WP_271226741.1, 347 aa), OW730_RS25270 (WP_271226825.1, 203 aa), OW730_RS26570 (WP_271227074.1, 258 aa)
- TapT, tRNA-U47 aminocarboxypropyltransferase TapT (COG1187; EC:2.5.1.25): OW730_RS00125 (WP_271229640.1, 248 aa), OW730_RS07450 (WP_271228420.1, 239 aa), OW730_RS15525 (WP_271224962.1, 235 aa), OW730_RS24125 (WP_271226604.1, 226 aa)
  a uridine in tRNA + S-adenosyl-L-methionine = a 3-[(3S)-3-amino-3-carboxypropyl]uridine in tRNA + S-methyl-5'-thioadenosine + H(+)
- TrmK, tRNA-A22 N1-methylase (COG2384; EC 2.1.1.217): OW730_RS18975 (WP_271225623.1, 231 aa)
  adenosine(22) in tRNA + S-adenosyl-L-methionine = N(1)-methyladenosine(22) in tRNA + S-adenosyl-L-homocysteine + H(+)
- TrmL, tRNA(Leu) C34 or U34 (ribose-2'-O)-methylase TrmL, contains SPOUT domain (COG0219; EC 2.1.1.207): OW730_RS08565 (WP_271228631.1, 155 aa)
  (1) cytidine(34) in tRNA + S-adenosyl-L-methionine = 2'-O-methylcytidine(34) in tRNA + S-adenosyl-L-homocysteine + H(+). (2) 5-carboxymethylaminomethyluridine(34) in tRNA(Leu) + S-adenosyl-L-methionine = 5-carboxymethylaminomethyl-2'-O-methyluridine(34) in tRNA(Leu) + S-adenosyl-L-homocysteine + H(+)
- TrmN6, tRNA1(Val) A37 N6-methylase TrmN6 (COG4123; EC 2.1.1.223): OW730_RS01095 (WP_271227336.1, 245 aa)
  adenosine(37) in tRNA1(Val) + S-adenosyl-L-methionine = N(6)-methyladenosine(37) in tRNA1(Val) + S-adenosyl-L-homocysteine + H(+)
- TrmR, tRNA 5-hydroxyU34 O-methylase TrmR/YrrM (COG4122; EC 2.1.1.-): OW730_RS12960 (WP_271229433.1, 222 aa)
- Trm14, tRNA-G6 N2-methylase Trm14 (COG0116; EC 2.1.1.256): OW730_RS15520 (WP_271224961.1, 377 aa)
  guanosine(6) in tRNA + S-adenosyl-L-methionine = N(2)-methylguanosine(6) in tRNA + S-adenosyl-L-homocysteine + H(+)
- TruA, tRNA-U38,U39,U40 pseudouridine synthase TruA (COG0101; EC 5.4.99.12): OW730_RS04490 (WP_271227870.1, 247 aa)
  uridine(38/39/40) in tRNA = pseudouridine(38/39/40) in tRNA
- TruB, tRNA-U55 pseudouridine synthase TruB (COG0130; EC 5.4.99.25): OW730_RS14150 (WP_271224705.1, 290 aa)
  uridine(55) in tRNA = pseudouridine(55) in tRNA
Not found in this genome: MiaE (COG4445), Bud32 (COG3642), Pcc1 (COG2892), MnmC (COG4121), QueFC (COG0780), CCA1 (COG1746), Cgi121 (COG1617), Gcd14 (COG2519), Pus10 (COG1258), SEN2 (COG1676), Tan1 (COG1818), Thg1 (COG4021), TiaS (COG1571), TmcA (COG1444), Trl1 (COG5324), Trm5 (COG2520), Trm7 (COG0293), TrmJ (COG0565), Dcm (COG0270), CmoB (COG0500), TrmO (COG1720), TrmY (COG1901), Trm1 (COG1867), Trm10 (COG2419), TruD (COG0585), Tyw1 (COG0731), Tyw3 (COG1590),  (COG2117)

Pathway or system: tRNA modification.
